Pentose phosphate pathway in Saccharopolyspora shandongensis

Class: Carbohydrate degradation. Proteins placed by automatic annotation (unreviewed entries).

Sub-pathway: D-glyceraldehyde 3-phosphate and beta-D-fructose 6-phosphate from D-ribose 5-phosphate and D-xylulose 5-phosphate (non-oxidative stage)
Step 2 of 3: transaldolase (EC 2.2.1.2). Genes: tal (SAMN05216215_1001302, A0A1H2R7G2), tal (SAMN05216215_107820, A0A1H3TAY8)
  D-sedoheptulose 7-phosphate + D-glyceraldehyde 3-phosphate = D-erythrose 4-phosphate + beta-D-fructose 6-phosphate [RHEA:17053]

Sub-pathway: D-ribulose 5-phosphate from D-glucose 6-phosphate (oxidative stage)
Step 1 of 3: glucose-6-phosphate dehydrogenase (NADP(+)) (EC 1.1.1.49); glucose-6-phosphate dehydrogenase [NAD(P)(+)] (EC 1.1.1.363). Genes: zwf (SAMN05216215_1001304, A0A1H2R8I5), zwf (SAMN05216215_107818, A0A1H3TBR3)
  D-glucose 6-phosphate + NADP(+) = 6-phospho-D-glucono-1,5-lactone + NADPH + H(+) [RHEA:15841]
Step 2 of 3: 6-phosphogluconolactonase (EC 3.1.1.31). Genes: pgl (SAMN05216215_1001306, A0A1H2R957)
  6-phospho-D-glucono-1,5-lactone + H2O = 6-phospho-D-gluconate + H(+) [RHEA:12556]
Step 3 of 3: phosphogluconate dehydrogenase (NADP(+)-dependent, decarboxylating) (EC 1.1.1.44). Genes: SAMN05216215_1013193 (A0A1H3DS73)
  6-phospho-D-gluconate + NADP(+) = D-ribulose 5-phosphate + CO2 + NADPH [RHEA:10116]
